KBase model GCF_000737515.1: Tryptophan metabolism
Organism: Hymenobacter sp. APR13
6 reactions and 5 genes.
The model file names no subsystems; reactions are grouped by the subsystem or pathway that their identifiers have in BiGG, VMH, KEGG or MetaCyc, so a group may be only a fragment of its pathway.

- O2 + L-Tryptophan => N-Formylkynurenine in the cytosol. L-tryptophan:oxygen 2,3-oxidoreductase (decyclizing) (EC 1.13.11.11, 1.13.11.52), encoded by N008_RS17280.
- H2O + N-Formylkynurenine <=> Formate + H+ + L-Kynurenine in the cytosol. N-Formyl-L-kynurenine amidohydrolase (EC 3.5.1.9), encoded by N008_RS15195.
- NADPH + O2 + H+ + L-Kynurenine => H2O + NADP + 3-Hydroxy-L-kynurenine in the cytosol. L-Kynurenine,NADPH:oxygen oxidoreductase (3-hydroxylating) (EC 1.14.13.9), encoded by N008_RS07205.
- H2O + 3-Hydroxy-L-kynurenine => L-Alanine + H+ + 3-Hydroxyanthranilate in the cytosol. 3-Hydroxy-L-kynurenine hydrolase (EC 3.7.1.3), encoded by N008_RS07245.
- O2 + 3-Hydroxyanthranilate => H+ + 2-Amino-3-carboxymuconate semialdehyde in the cytosol. 3-Hydroxyanthranilate:oxygen 3,4-oxidoreductase (decyclizing) (EC 1.13.11.6), encoded by N008_RS07260.
- 2-Amino-3-carboxymuconate semialdehyde => H2O + Quinolinate in the cytosol. rxn02989, encoded by N008_RS07260.